Glycerophospholipid metabolism in Flavobacterium frigidarium
Subsystem of Flavobacterium_frigidarium_S26_bc22_testmultiplegenomes (TheMEMOLab/SalmonMicrobialGenomeAtlas_SMGA), a genome-scale metabolic model of Flavobacterium frigidarium. It holds 5 reactions and 6 genes.
The model file names no subsystems; reactions are grouped by the subsystem or pathway that their identifiers have in BiGG, VMH, KEGG or MetaCyc, so a group may be only a fragment of its pathway.

reaction | equation | compartment | EC | gene rule | PMID
sn Glycero 3 phosphocholine glycerophosphohydrolase | H2O + Sn-Glycero-3-phosphocholine → H+ + Glycerol 3-phosphate + Choline | cytosol | 3.1.4.2, 3.1.4.46 | Flavobacterium_frigidarium_S26_bc22__testmultiplegenomes.RAST.CDS.2538 or Flavobacterium_frigidarium_S26_bc22__testmultiplegenomes.RAST.CDS.976 or Flavobacterium_frigidarium_S26_bc22__testmultiplegenomes.RAST.CDS.2361 or Flavobacterium_frigidarium_S26_bc22__testmultiplegenomes.RAST.CDS.1311 | -
sn Glycerol 3 phosphate NAD plus 2 oxidoreductase | NAD+ + Glycerol 3-phosphate ⇌ H+ + NADH + Dihydroxyacetone phosphate | cytosol | 1.1.1.8, 1.1.1.94 | Flavobacterium_frigidarium_S26_bc22__testmultiplegenomes.RAST.CDS.1809 | -
sn Glycerol 3 phosphate NADP plus 2 oxidoreductase | NADP+ + Glycerol 3-phosphate ⇌ H+ + NADPH + Dihydroxyacetone phosphate | cytosol | 1.1.1.94 | Flavobacterium_frigidarium_S26_bc22__testmultiplegenomes.RAST.CDS.1809 | -
CTP sn glycerol 3 phosphate cytidylyltransferase | CTP + Glycerol 3-phosphate → Diphosphate + CDPglycerol | cytosol | 2.7.7.39 | Flavobacterium_frigidarium_S26_bc22__testmultiplegenomes.RAST.CDS.110 | -
sn Glycero 3 phosphoethanolamine glycerophosphohydrolase | H2O + Sn-Glycero-3-phosphoethanolamine → H+ + Glycerol 3-phosphate + Ethanolamine | cytosol | 3.1.4.2, 3.1.4.46 | Flavobacterium_frigidarium_S26_bc22__testmultiplegenomes.RAST.CDS.1311 or Flavobacterium_frigidarium_S26_bc22__testmultiplegenomes.RAST.CDS.2361 or Flavobacterium_frigidarium_S26_bc22__testmultiplegenomes.RAST.CDS.976 or Flavobacterium_frigidarium_S26_bc22__testmultiplegenomes.RAST.CDS.2538 | -

Genes: Flavobacterium_frigidarium_S26_bc22__testmultiplegenomes.RAST.CDS.1809, Flavobacterium_frigidarium_S26_bc22__testmultiplegenomes.RAST.CDS.110, Flavobacterium_frigidarium_S26_bc22__testmultiplegenomes.RAST.CDS.2538, Flavobacterium_frigidarium_S26_bc22__testmultiplegenomes.RAST.CDS.976, Flavobacterium_frigidarium_S26_bc22__testmultiplegenomes.RAST.CDS.2361, Flavobacterium_frigidarium_S26_bc22__testmultiplegenomes.RAST.CDS.1311